Solute transport > carrier-mediated transport > APC superfamily > AAAP family > proline transporter (ProT)
Oryza sativa ssp. japonica, MapMan bin assignment (PLAZA 5.0)

Identifier: 24.2.3.4.3
Parent bin: Solute transport > carrier-mediated transport > APC superfamily > AAAP family

Genes assigned to this bin (3):
- LOC4324989 (proline transporter 1)
- LOC4333560 (proline transporter 1-like)
- LOC4342166 (probable proline transporter 2)
